Organism: Utricularia gibba
Source: MapMan bin assignment (PLAZA 5.0)

Genes assigned to this bin (2):
- unitig_26.g9507
- unitig_748.g7224

MapMan bin: External stimuli response > pathogen > defense mechanisms > WRKY33-dependent plant immunity > WRKY33-activating protein (SIB)
Identifier: 26.9.3.3.2
Parent bin: External stimuli response > pathogen > defense mechanisms > WRKY33-dependent plant immunity
